Pyridoxine 5'-phosphate biosynthesis in [Pantoea] beijingensis

Class: Cofactor biosynthesis. Proteins placed by automatic annotation (unreviewed entries).

Sub-pathway: pyridoxine 5'-phosphate from D-erythrose 4-phosphate
Step 1 of 5: erythrose-4-phosphate dehydrogenase (EC 1.2.1.72). Genes: gapA (ED28_11685, A0A443ICB0)
  D-erythrose 4-phosphate + NAD(+) + H2O = 4-phospho-D-erythronate + NADH + 2 H(+) [RHEA:12056]
Step 2 of 5: 4-phosphoerythronate dehydrogenase (EC 1.1.1.290). Genes: pdxB (ED28_17965, A0A443I9M1)
  4-phospho-D-erythronate + NAD(+) = (R)-3-hydroxy-2-oxo-4-phosphooxybutanoate + NADH + H(+) [RHEA:18829]
Step 3 of 5: phosphoserine transaminase (EC 2.6.1.52). Genes: serC (ED28_10360, A0A443IDN2)
  O-phospho-L-serine + 2-oxoglutarate = 3-phosphooxypyruvate + L-glutamate [RHEA:14329]
  4-(phosphooxy)-L-threonine + 2-oxoglutarate = (R)-3-hydroxy-2-oxo-4-phosphooxybutanoate + L-glutamate [RHEA:16573]
Step 4 of 5: 4-hydroxythreonine-4-phosphate dehydrogenase (EC 1.1.1.262). Genes: pdxA (ED28_18925, A0A443I900)
  4-(phosphooxy)-L-threonine + NAD(+) = 3-amino-2-oxopropyl phosphate + CO2 + NADH [RHEA:32275]
Step 5 of 5: pyridoxine 5'-phosphate synthase (EC 2.6.99.2). Genes: pdxJ (ED28_05290, A0A443IFX1)
  3-amino-2-oxopropyl phosphate + 1-deoxy-D-xylulose 5-phosphate = pyridoxine 5'-phosphate + phosphate + 2 H2O + H(+) [RHEA:15265]
